# Cellular respiration > tricarboxylic acid cycle > 2-oxoglutarate dehydrogenase complex

Organism: Hordeum vulgare
Source: MapMan bin assignment (PLAZA 5.0)

Cellular respiration > tricarboxylic acid cycle > 2-oxoglutarate dehydrogenase complex > component E1 (2):
- Horvu_MOREX_2H01G082800
- Horvu_MOREX_2H01G418100

Cellular respiration > tricarboxylic acid cycle > 2-oxoglutarate dehydrogenase complex > component E2 (2):
Horvu_MOREX_4H01G075600, Horvu_MOREX_2H01G039100

Cellular respiration > tricarboxylic acid cycle > 2-oxoglutarate dehydrogenase complex > dihydrolipoamide dehydrogenase component E3 (2):
Horvu_MOREX_1H01G090600, Horvu_MOREX_1H01G154500

Identifier: 2.3.4
Parent bin: Cellular respiration > tricarboxylic acid cycle
Child terms with annotated genes: Cellular respiration > tricarboxylic acid cycle > 2-oxoglutarate dehydrogenase complex > component E1 (2); Cellular respiration > tricarboxylic acid cycle > 2-oxoglutarate dehydrogenase complex > component E2 (2); Cellular respiration > tricarboxylic acid cycle > 2-oxoglutarate dehydrogenase complex > dihydrolipoamide dehydrogenase component E3 (2)
